Organism: Cellulosimicrobium funkei. Proteins placed by automatic annotation (unreviewed entries).

Member: beta-ketoacyl-[acyl-carrier-protein] synthase III (EC 2.3.1.180). Genes: fabH (FB00_20465, A0A0H2KI94), fabH (E1O70_12010, A0A4Y8R2E6)
  malonyl-[ACP] + acetyl-CoA + H(+) = 3-oxobutanoyl-[ACP] + CO2 + CoA [RHEA:12080]
Member: beta-ketoacyl-[acyl-carrier-protein] synthase I (EC 2.3.1.41); beta-ketoacyl-[acyl-carrier-protein] synthase II (EC 2.3.1.179). Genes: FB00_20455 (A0A0H2KH57), E1O70_12000 (A0A4Y8R2T3)
  a fatty acyl-[ACP] + malonyl-[ACP] + H(+) = a 3-oxoacyl-[ACP] + holo-[ACP] + CO2 [RHEA:22836]
  (9Z)-hexadecenoyl-[ACP] + malonyl-[ACP] + H(+) = 3-oxo-(11Z)-octadecenoyl-[ACP] + holo-[ACP] + CO2 [RHEA:55040]
Other members. Genes: acpP (FB00_20460, A0A0H2KY29), acpP (E1O70_12005, A0A4Y8R2C2)

Pathway: fatty acid biosynthesis (lipid metabolism) in Cellulosimicrobium funkei.
